TRIM36: predicted functional interactions
Reactome functional interaction network. Organism: Homo sapiens.

- TRIM36 has a predicted functional interaction (classifier score) with SUGT1 (0.89).